Organism: Utricularia gibba
Source: MapMan bin assignment (PLAZA 5.0)

Genes assigned to this bin (1):
- unitig_749.g13951

MapMan bin: Coenzyme metabolism > lipoic acid biosynthesis > lipoate synthase
Identifier: 7.15.1
Parent bin: Coenzyme metabolism > lipoic acid biosynthesis
